Lelliottia_amnigena_S16_bc16_testmultiplegenomes (TheMEMOLab/SalmonMicrobialGenomeAtlas_SMGA): Cysteine and methionine metabolism
Organism: Lelliottia amnigena
30 reactions and 32 genes.
The model file names no subsystems; reactions are grouped by the subsystem or pathway that their identifiers have in BiGG, VMH, KEGG or MetaCyc, so a group may be only a fragment of its pathway.

1. acetyl CoA L serine O acetyltransferase (R_rxn00423), EC 2.3.1.30
   Acetyl-CoA + L-Serine => Coenzyme A + O-Acetyl-L-serine  (cytosol)
   Genes: Lelliottia_amnigena_S16_bc16__testmultiplegenomes.RAST.CDS.2243

2. O3 acetyl L serine hydrogen sulfide 2 amino 2 carboxyethyltransferase (R_rxn00649), EC 2.5.1.47, 2.5.1.65
   O-Acetyl-L-serine + Hydrogen sulfide => Acetate + L-Cysteine  (cytosol)
   Genes: Lelliottia_amnigena_S16_bc16__testmultiplegenomes.RAST.CDS.3806 or Lelliottia_amnigena_S16_bc16__testmultiplegenomes.RAST.CDS.3811

3. O3 Acetyl L serine acetate lyase adding hydrogen sulfide (R_rxn02246), EC 2.5.1.47, 2.5.1.48
   O-Acetyl-L-serine + Thiosulfate <=> H+ + Acetate + S-Sulfo-L-cysteine  (cytosol)
   Genes: Lelliottia_amnigena_S16_bc16__testmultiplegenomes.RAST.CDS.3806

4. O Acetyl L homoserine succinate lyase adding cysteine (R_rxn02302), EC 2.5.1.48
   L-Cysteine + O Acetyl L homoserine <=> H+ + Acetate + L-Cystathionine  (cytosol)
   Genes: Lelliottia_amnigena_S16_bc16__testmultiplegenomes.RAST.CDS.2531

5. RXN 721d (R_rxn28338)
   L-Cysteine + O Acetyl L homoserine <=> H+ + Acetate + L-Cystathionine  (cytosol)
   Genes: Lelliottia_amnigena_S16_bc16__testmultiplegenomes.RAST.CDS.2531

6. O Succinyl L homoserine succinate lyase adding cysteine (R_rxn15395), EC 2.5.1.48, 4.2.99.9
   L-Cysteine + O-Succinyl-L-homoserine <=> H+ + Succinate + L-Cystathionine  (cytosol)
   Genes: Lelliottia_amnigena_S16_bc16__testmultiplegenomes.RAST.CDS.2531

7. L Cysteine hydrogen sulfide lyase deaminating pyruvate forming (R_rxn00566), EC 4.1.99.1, 4.4.1.1, 4.4.1.28
   H2O + L-Cysteine => H+ + Ammonium + Pyruvate + Hydrogen sulfide  (cytosol)
   Genes: Lelliottia_amnigena_S16_bc16__testmultiplegenomes.RAST.CDS.451

8. D cysteine sulfide lyase deaminating pyruvate forming (R_rxn01365), EC 4.4.1.15
   H2O + D-Cysteine <=> H+ + Ammonium + Pyruvate + Hydrogen sulfide  (cytosol)
   Genes: Lelliottia_amnigena_S16_bc16__testmultiplegenomes.RAST.CDS.4360

9. O4 succinyl L homoserine hydrogen sulfide S 3 amino 3 carboxypropyltransferase (R_rxn05957), EC 2.5.1.-, 2.5.1.48
   Hydrogen sulfide + O-Succinyl-L-homoserine => L-Homocysteine + Succinate  (cytosol)
   Genes: Lelliottia_amnigena_S16_bc16__testmultiplegenomes.RAST.CDS.2531

10. S Adenosyl L methionine L homocysteine S methyltransferase (R_rxn00452), EC 2.1.1.10
   S-Adenosyl-L-methionine + L-Homocysteine => H+ + L-Methionine + S-Adenosyl-L-homocysteine  (cytosol)
   Genes: Lelliottia_amnigena_S16_bc16__testmultiplegenomes.RAST.CDS.1515

11. S Adenosyl L homocysteine hydrolase (R_rxn00141), EC 3.3.1.1
   H2O + S-Adenosyl-L-homocysteine => Adenosine + L-Homocysteine  (cytosol)
   Genes: unknown gene

12. 5 Methyltetrahydrofolate L homocysteine S methyltransferase (R_rxn00693), EC 2.1.1.13
   L-Homocysteine + 5-Methyltetrahydrofolate <=> L-Methionine + 5,6,7,8-Tetrahydrofolate  (cytosol)
   Genes: Lelliottia_amnigena_S16_bc16__testmultiplegenomes.RAST.CDS.2132

13. ATP L methionine S adenosyltransferase (R_rxn00126), EC 2.5.1.6
   ATP + H2O + L-Methionine => H+ + Phosphate + Diphosphate + S-Adenosyl-L-methionine  (cytosol)
   Genes: Lelliottia_amnigena_S16_bc16__testmultiplegenomes.RAST.CDS.3298

14. S adenosyl L methionine carboxy lyase 5 deoxy 5 adenosyl3 aminopropylmethylsulfonium forming (R_rxn00127), EC 4.1.1.50
   H+ + S-Adenosyl-L-methionine => CO2 + S-Adenosylmethioninamine  (cytosol)
   Genes: Lelliottia_amnigena_S16_bc16__testmultiplegenomes.RAST.CDS.1641

15. S adenosylmethioninamine putrescine 3 aminopropyltransferase (R_rxn01406), EC 2.5.1.16
   S-Adenosylmethioninamine + Putrescine => H+ + 5-Methylthioadenosine + Spermidine  (cytosol)
   Genes: Lelliottia_amnigena_S16_bc16__testmultiplegenomes.RAST.CDS.1640

16. Methylthioadenosine methylthioribohydrolase (R_rxn01021), EC 3.2.2.16, 3.2.2.9
   H2O + 5-Methylthioadenosine <=> Adenine + 5-Methylthio-D-ribose  (cytosol)
   Genes: Lelliottia_amnigena_S16_bc16__testmultiplegenomes.RAST.CDS.1608 and Lelliottia_amnigena_S16_bc16__testmultiplegenomes.RAST.CDS.1608

17. ATP S5 methyl 5 thio D ribose 1 phosphotransferase (R_rxn02894), EC 2.7.1.100
   ATP + 5-Methylthio-D-ribose => H+ + ADP + 5-Methylthio-5-deoxy-D-ribose 1-phosphate  (cytosol)
   Genes: Lelliottia_amnigena_S16_bc16__testmultiplegenomes.RAST.CDS.1206

18. 5 Methylthio 5 deoxy D ribose 1 phosphate ketol isomerase (R_rxn03057), EC 5.3.1.23
   5-Methylthio-5-deoxy-D-ribose 1-phosphate <=> 5-Methylthio-5-deoxy-D-ribulose 1-phosphate  (cytosol)
   Genes: Lelliottia_amnigena_S16_bc16__testmultiplegenomes.RAST.CDS.1205

19. S methyl 5 thio D ribulose 1 phosphate hydro lyase (R_rxn05104), EC 4.2.1.109
   5-Methylthio-5-deoxy-D-ribulose 1-phosphate => H2O + 2,3-diketo-5-methylthio-1-phosphopentane  (cytosol)
   Genes: Lelliottia_amnigena_S16_bc16__testmultiplegenomes.RAST.CDS.1200

20. 2 3 diketo 5 methylthiopentyl 1 phosphate keto enol isomerase (R_rxn05105), EC 3.1.3.77, 5.3.2.5
   2,3-diketo-5-methylthio-1-phosphopentane <=> 2-Hydroxy-3-keto-5-methylthiopentenyl-1-phosphate  (cytosol)
   Genes: Lelliottia_amnigena_S16_bc16__testmultiplegenomes.RAST.CDS.1201

21. 2 hydroxy 5 methylthio 3 oxopent 1 enyl phosphate phosphohydrolase (R_rxn05106), EC 3.1.3.77, 3.1.3.87
   H2O + 2-Hydroxy-3-keto-5-methylthiopentenyl-1-phosphate => Phosphate + 1,2-Dihydroxy-5-(methylthio)pent-1-en-3-one  (cytosol)
   Genes: Lelliottia_amnigena_S16_bc16__testmultiplegenomes.RAST.CDS.1201

22. 1 2 dihydroxy 5 methylthiopent 1 en 3 one oxygen oxidoreductase formate forming (R_rxn05092), EC 1.13.11.54
   O2 + 1,2-Dihydroxy-5-(methylthio)pent-1-en-3-one => 2 H+ + Formate + 2-keto-4-methylthiobutyrate  (cytosol)
   Genes: Lelliottia_amnigena_S16_bc16__testmultiplegenomes.RAST.CDS.1202

23. R07396 (R_rxn05108), EC 2.6.1.5, 2.6.1.57
   L-Glutamate + 2-keto-4-methylthiobutyrate <=> 2-Oxoglutarate + L-Methionine  (cytosol)
   Genes: Lelliottia_amnigena_S16_bc16__testmultiplegenomes.RAST.CDS.1198 or Lelliottia_amnigena_S16_bc16__testmultiplegenomes.RAST.CDS.1199

24. L Cysteine 2 oxoglutarate aminotransferase (R_rxn00647), EC 2.6.1.1, 2.6.1.3
   2-Oxoglutarate + L-Cysteine <=> L-Glutamate + Mercaptopyruvate  (cytosol)
   Genes: Lelliottia_amnigena_S16_bc16__testmultiplegenomes.RAST.CDS.1389 or Lelliottia_amnigena_S16_bc16__testmultiplegenomes.RAST.CDS.850 or Lelliottia_amnigena_S16_bc16__testmultiplegenomes.RAST.CDS.1819 or Lelliottia_amnigena_S16_bc16__testmultiplegenomes.RAST.CDS.1248 or Lelliottia_amnigena_S16_bc16__testmultiplegenomes.RAST.CDS.91 or Lelliottia_amnigena_S16_bc16__testmultiplegenomes.RAST.CDS.1249 or Lelliottia_amnigena_S16_bc16__testmultiplegenomes.RAST.CDS.1401

25. 5 Methyltetrahydropteroyltri L glutamate L homocysteine S methyltransferase (R_rxn03052), EC 2.1.1.14
   L-Homocysteine + 5mthglu <=> L-Methionine + thglu  (cytosol)
   Genes: Lelliottia_amnigena_S16_bc16__testmultiplegenomes.RAST.CDS.2606 or Lelliottia_amnigena_S16_bc16__testmultiplegenomes.RAST.CDS.4803

26. L methionine oxidized thioredoxin S oxidoreductase (R_rxn06077), EC 1.8.4.13, 1.8.4.14
   H2O + L-Methionine + Oxidized thioredoxin <=> Reduced thioredoxin + L-Methionine Sulfoxide  (cytosol)
   Genes: Lelliottia_amnigena_S16_bc16__testmultiplegenomes.RAST.CDS.1945 or Lelliottia_amnigena_S16_bc16__testmultiplegenomes.RAST.CDS.4479

27. 5 methylthio 2 3 dioxopentyl phosphate phosphohydrolase isomerizing (R_rxn05107), EC 3.1.3.77
   H2O + 2,3-diketo-5-methylthio-1-phosphopentane => Phosphate + 1,2-Dihydroxy-5-(methylthio)pent-1-en-3-one  (cytosol)
   Genes: Lelliottia_amnigena_S16_bc16__testmultiplegenomes.RAST.CDS.1201

28. S Adenosyl L homocysteine homocysteinylribohydrolase (R_rxn00143), EC 3.2.2.9
   H2O + S-Adenosyl-L-homocysteine <=> Adenine + S-Ribosyl-L-homocysteine  (cytosol)
   Genes: Lelliottia_amnigena_S16_bc16__testmultiplegenomes.RAST.CDS.1608

29. Succinyl CoA L homoserine O succinyltransferase (R_rxn01304), EC 2.3.1.46
   Succinyl-CoA + L-Homoserine => Coenzyme A + O-Succinyl-L-homoserine  (cytosol)
   Genes: Lelliottia_amnigena_S16_bc16__testmultiplegenomes.RAST.CDS.2137 or Lelliottia_amnigena_S16_bc16__testmultiplegenomes.RAST.CDS.2138

30. O Succinyl L homoserine succinate lyase deaminating 2 oxobutanoate forming (R_rxn00740), EC 2.5.1.48, 4.3.1.-
   H2O + O-Succinyl-L-homoserine => H+ + Ammonium + Succinate + 2-Oxobutanoate  (cytosol)
   Genes: Lelliottia_amnigena_S16_bc16__testmultiplegenomes.RAST.CDS.2531

Genes: Lelliottia_amnigena_S16_bc16__testmultiplegenomes.RAST.CDS.3298, Lelliottia_amnigena_S16_bc16__testmultiplegenomes.RAST.CDS.1641, Lelliottia_amnigena_S16_bc16__testmultiplegenomes.RAST.CDS.1608, Lelliottia_amnigena_S16_bc16__testmultiplegenomes.RAST.CDS.2243, Lelliottia_amnigena_S16_bc16__testmultiplegenomes.RAST.CDS.1515, Lelliottia_amnigena_S16_bc16__testmultiplegenomes.RAST.CDS.451, Lelliottia_amnigena_S16_bc16__testmultiplegenomes.RAST.CDS.1389, Lelliottia_amnigena_S16_bc16__testmultiplegenomes.RAST.CDS.850, Lelliottia_amnigena_S16_bc16__testmultiplegenomes.RAST.CDS.1819, Lelliottia_amnigena_S16_bc16__testmultiplegenomes.RAST.CDS.1248, Lelliottia_amnigena_S16_bc16__testmultiplegenomes.RAST.CDS.91, Lelliottia_amnigena_S16_bc16__testmultiplegenomes.RAST.CDS.1249, Lelliottia_amnigena_S16_bc16__testmultiplegenomes.RAST.CDS.1401, Lelliottia_amnigena_S16_bc16__testmultiplegenomes.RAST.CDS.3806, Lelliottia_amnigena_S16_bc16__testmultiplegenomes.RAST.CDS.3811, Lelliottia_amnigena_S16_bc16__testmultiplegenomes.RAST.CDS.2132, Lelliottia_amnigena_S16_bc16__testmultiplegenomes.RAST.CDS.2531, Lelliottia_amnigena_S16_bc16__testmultiplegenomes.RAST.CDS.2137, Lelliottia_amnigena_S16_bc16__testmultiplegenomes.RAST.CDS.2138, Lelliottia_amnigena_S16_bc16__testmultiplegenomes.RAST.CDS.4360, Lelliottia_amnigena_S16_bc16__testmultiplegenomes.RAST.CDS.1640, Lelliottia_amnigena_S16_bc16__testmultiplegenomes.RAST.CDS.1206, Lelliottia_amnigena_S16_bc16__testmultiplegenomes.RAST.CDS.2606, Lelliottia_amnigena_S16_bc16__testmultiplegenomes.RAST.CDS.4803, Lelliottia_amnigena_S16_bc16__testmultiplegenomes.RAST.CDS.1205, Lelliottia_amnigena_S16_bc16__testmultiplegenomes.RAST.CDS.1202, Lelliottia_amnigena_S16_bc16__testmultiplegenomes.RAST.CDS.1200, Lelliottia_amnigena_S16_bc16__testmultiplegenomes.RAST.CDS.1201, Lelliottia_amnigena_S16_bc16__testmultiplegenomes.RAST.CDS.1198, Lelliottia_amnigena_S16_bc16__testmultiplegenomes.RAST.CDS.1199, Lelliottia_amnigena_S16_bc16__testmultiplegenomes.RAST.CDS.1945, Lelliottia_amnigena_S16_bc16__testmultiplegenomes.RAST.CDS.4479